Folate biosynthesis - Mesorhizobium huakuii
KEGG pathway mhua00790
Organism: Mesorhizobium huakuii (Prokaryotes > Bacteria > Alphaproteobacteria > Mesorhizobium)
Projected from a reference pathway through KEGG orthologs, so not all of it need apply to this organism.
Class: Metabolism > Metabolism of cofactors and vitamins

PreQ1 biosynthesis, GTP => 7-Aminomethyl-7-deazaguanine (module M00988, complete in this genome):
1. GTP => Formamidopyrimidine nucleoside triphosphate. GTP + H2O <=> Formamidopyrimidine nucleoside triphosphate (R00428, EC 3.5.4.16). Catalysed by GTP cyclohydrolase IA: folE (MCHK_2658).
2. Formamidopyrimidine nucleoside triphosphate => 2,5-Diaminopyrimidine nucleoside triphosphate. Formamidopyrimidine nucleoside triphosphate + H2O <=> 2,5-Diaminopyrimidine nucleoside triphosphate + Formate (R05046, EC 3.5.4.16). Catalysed by GTP cyclohydrolase IA: folE.
3. 2,5-Diaminopyrimidine nucleoside triphosphate <=> 2,5-Diamino-6-(5'-triphosphoryl-3',4'-trihydroxy-2'-oxopentyl)-amino-4-oxopyrimidine (R05048, EC 3.5.4.16). Catalysed by GTP cyclohydrolase IA: folE.
4. 2,5-Diamino-6-(5'-triphosphoryl-3',4'-trihydroxy-2'-oxopentyl)-amino-4-oxopyrimidine => 7,8-Dihydroneopterin 3'-triphosphate. 7,8-Dihydroneopterin 3'-triphosphate + H2O <=> 2,5-Diamino-6-(5'-triphosphoryl-3',4'-trihydroxy-2'-oxopentyl)-amino-4-oxopyrimidine (R04639, EC 3.5.4.16). Catalysed by GTP cyclohydrolase IA: folE.
5. 7,8-Dihydroneopterin 3'-triphosphate => 6-Carboxy-5,6,7,8-tetrahydropterin. 7,8-Dihydroneopterin 3'-triphosphate + H2O <=> 6-Carboxy-5,6,7,8-tetrahydropterin + Acetaldehyde + Triphosphate (R09959, EC 4.1.2.50). Catalysed by 6-pyruvoyltetrahydropterin/6-carboxytetrahydropterin synthase: queD (MCHK_13060).
6. 6-Carboxy-5,6,7,8-tetrahydropterin => 7-Carboxy-7-carbaguanine. 6-Carboxy-5,6,7,8-tetrahydropterin <=> 7-Carboxy-7-carbaguanine + Ammonia (R10002, EC 4.3.99.3). Catalysed by 7-carboxy-7-deazaguanine synthase: queE (MCHK_13065).
7. 7-Carboxy-7-carbaguanine => 7-Cyano-7-carbaguanine. 2 ATP + Ammonia + 7-Carboxy-7-carbaguanine <=> 2 AMP + 2 Diphosphate + 7-Cyano-7-carbaguanine (R09978, EC 6.3.4.20). Catalysed by 7-cyano-7-deazaguanine synthase: queC (MCHK_13055).
8. 7-Cyano-7-carbaguanine => 7-Aminomethyl-7-carbaguanine. 7-Aminomethyl-7-carbaguanine + 2 NADP+ <=> 7-Cyano-7-carbaguanine + 2 NADPH + 2 H+ (R07605, EC 1.7.1.13). Catalysed by 7-cyano-7-deazaguanine reductase: queF (MCHK_1604).

Molybdenum cofactor biosynthesis, GTP => molybdenum cofactor (module M00880, complete in this genome):
1. GTP => (8S)-3',8-Cyclo-7,8-dihydroguanosine 5'-triphosphate. GTP + S-Adenosyl-L-methionine + Reduced acceptor <=> (8S)-3',8-Cyclo-7,8-dihydroguanosine 5'-triphosphate + 5'-Deoxyadenosine + L-Methionine + Acceptor (R09394, EC 4.1.99.22). Catalysed by GTP 3',8-cyclase: moaA (MCHK_2256).
2. (8S)-3',8-Cyclo-7,8-dihydroguanosine 5'-triphosphate => Precursor Z. (8S)-3',8-Cyclo-7,8-dihydroguanosine 5'-triphosphate + H2O <=> Precursor Z + Diphosphate (R11372, EC 4.6.1.17). Catalysed by cyclic pyranopterin monophosphate synthase: moaC (MCHK_2319).
3. Precursor Z => Molybdopterin. Precursor Z + 2 Thiocarboxy-[sulfur-carrier protein] <=> Molybdopterin + 2 Sulfur-carrier protein (R09395, EC 2.8.1.12). Catalysed by molybdopterin synthase catalytic subunit: MCHK_1331.
4. Molybdopterin => Adenylated molybdopterin. ATP + Molybdopterin <=> Diphosphate + Adenylated molybdopterin (R09726, EC 2.7.7.75). Catalysed by molybdopterin adenylyltransferase: moaB (MCHK_0917).
5. Adenylated molybdopterin => Molybdoenzyme molybdenum cofactor. Adenylated molybdopterin + Molybdate <=> Molybdoenzyme molybdenum cofactor + AMP + H2O (R09735, EC 2.10.1.1). Catalysed by molybdopterin molybdotransferase: MCHK_2320.

Tetrahydrofolate biosynthesis, GTP => THF (module M00126, partly present):
1. GTP => Formamidopyrimidine nucleoside triphosphate. Reaction R00428 (folE), as in step 1 of module M00988.
2. Formamidopyrimidine nucleoside triphosphate => 2,5-Diaminopyrimidine nucleoside triphosphate. Reaction R05046 (folE), as in step 2 of module M00988.
3. 2,5-Diaminopyrimidine nucleoside triphosphate => 2,5-Diamino-6-(5'-triphosphoryl-3',4'-trihydroxy-2'-oxopentyl)-amino-4-oxopyrimidine. Reaction R05048 (folE), as in step 3 of module M00988.
4. 2,5-Diamino-6-(5'-triphosphoryl-3',4'-trihydroxy-2'-oxopentyl)-amino-4-oxopyrimidine => 7,8-Dihydroneopterin 3'-triphosphate. Reaction R04639 (folE), as in step 4 of module M00988.
5. 7,8-Dihydroneopterin 3'-triphosphate => Dihydroneopterin phosphate. Reaction R04638. No gene is listed for this step.
6. Dihydroneopterin phosphate => 7,8-Dihydroneopterin. Reaction R04621. No gene is listed for this step.
7. 7,8-Dihydroneopterin => 6-(Hydroxymethyl)-7,8-dihydropterin. 7,8-Dihydroneopterin <=> Glycolaldehyde + 6-(Hydroxymethyl)-7,8-dihydropterin (R03504, EC 4.1.2.25). Catalysed by 7,8-dihydroneopterin aldolase/epimerase/oxygenase: folB (MCHK_2474).
8. 6-(Hydroxymethyl)-7,8-dihydropterin => 6-Hydroxymethyl-7,8-dihydropterin diphosphate. ATP + 6-(Hydroxymethyl)-7,8-dihydropterin <=> AMP + 6-Hydroxymethyl-7,8-dihydropterin diphosphate (R03503, EC 2.7.6.3). Catalysed by 2-amino-4-hydroxy-6-hydroxymethyldihydropteridine diphosphokinase: folK (MCHK_2473).
9. From the product of step 7: 6-(Hydroxymethyl)-7,8-dihydropterin => Dihydropteroate. 6-(Hydroxymethyl)-7,8-dihydropterin + 4-Aminobenzoate <=> Dihydropteroate + H2O (R03066, EC 2.5.1.15). Catalysed by dihydropteroate synthase: folP (MCHK_09870).
10. From the product of step 8: 6-Hydroxymethyl-7,8-dihydropterin diphosphate => Dihydropteroate. 6-Hydroxymethyl-7,8-dihydropterin diphosphate + 4-Aminobenzoate <=> Diphosphate + Dihydropteroate (R03067, EC 2.5.1.15). Catalysed by dihydropteroate synthase: folP.
11. Dihydropteroate => Dihydrofolate. ATP + Dihydropteroate + L-Glutamate <=> ADP + Orthophosphate + Dihydrofolate (R02237, EC 6.3.2.12, 6.3.2.17). Catalysed by dihydrofolate synthase / folylpolyglutamate synthase: MCHK_6135.
12. Dihydrofolate <=> Tetrahydrofolate. Tetrahydrofolate + NAD+ <=> Dihydrofolate + NADH + H+ (R00936, EC 1.5.1.3). Catalysed by dihydrofolate reductase: MCHK_3091. Alternatively: Tetrahydrofolate + NADP+ <=> Dihydrofolate + NADPH + H+ (R00939, EC 1.5.1.3). Catalysed by dihydrofolate reductase: MCHK_3091.

Further reactions:
* GTP => 2,5-Diamino-6-(5-phospho-D-ribosylamino)pyrimidin-4(3H)-one. GTP + 4 H2O <=> Formate + 2,5-Diamino-6-(5-phospho-D-ribosylamino)pyrimidin-4(3H)-one + 2 Orthophosphate (R00425, EC 3.5.4.25). Catalysed by 3,4-dihydroxy 2-butanone 4-phosphate synthase / GTP cyclohydrolase II: ribB (MCHK_0955).
* 7,8-Dihydroneopterin 3'-triphosphate => 6-Pyruvoyltetrahydropterin. 7,8-Dihydroneopterin 3'-triphosphate <=> 6-Pyruvoyltetrahydropterin + Triphosphate (R04286, EC 4.2.3.12). Catalysed by 6-pyruvoyltetrahydropterin/6-carboxytetrahydropterin synthase: queD.
* 7,8-Dihydroneopterin => 7,8-Dihydroxanthopterin. 7,8-Dihydroneopterin + Oxygen <=> 7,8-Dihydroxanthopterin + Formate + Glycolaldehyde (R11037, EC 1.13.11.81). Catalysed by 7,8-dihydroneopterin aldolase/epimerase/oxygenase: folB.
* 7,8-Dihydroneopterin <=> 7,8-Dihydromonapterin (R11073, EC 5.1.99.8). Catalysed by 7,8-dihydroneopterin aldolase/epimerase/oxygenase: folB.
* Dihydrofolate <=> Folate. Dihydrofolate + NAD+ <=> Folate + NADH + H+ (R02235, EC 1.5.1.3). Catalysed by dihydrofolate reductase: MCHK_3091.
* Folate => Tetrahydrofolate. Tetrahydrofolate + 2 NAD+ <=> Folate + 2 NADH + 2 H+ (R00937, EC 1.5.1.3). Catalysed by dihydrofolate reductase: MCHK_3091.
* Tetrahydrofolate <=> THF-L-glutamate. ATP + Tetrahydrofolate + L-Glutamate <=> ADP + Orthophosphate + THF-L-glutamate (R00942, EC 6.3.2.17). Catalysed by dihydrofolate synthase / folylpolyglutamate synthase: MCHK_6135.
* Folate => Tetrahydrofolate. Tetrahydrofolate + 2 NADP+ <=> Folate + 2 NADPH + 2 H+ (R00940, EC 1.5.1.3). Catalysed by dihydrofolate reductase: MCHK_3091.
* Dihydrofolate <=> Folate. Dihydrofolate + NADP+ <=> Folate + NADPH + H+ (R02236, EC 1.5.1.3). Catalysed by dihydrofolate reductase: MCHK_3091.
* Tetrahydrobiopterin => 4a-Hydroxytetrahydrobiopterin. L-Phenylalanine + Tetrahydrobiopterin + Oxygen <=> L-Tyrosine + 4a-Hydroxytetrahydrobiopterin (R07211, EC 1.14.16.1). Catalysed by phenylalanine-4-hydroxylase: phhA (MCHK_08575).
* 4a-Hydroxytetrahydrobiopterin => Dihydrobiopterin. 4a-Hydroxytetrahydrobiopterin <=> Dihydrobiopterin + H2O (R04734, EC 4.2.1.96). Catalysed by 4a-hydroxytetrahydrobiopterin dehydratase: MCHK_5551.
* 7,8-Dihydrobiopterin => Tetrahydrobiopterin. Tetrahydrobiopterin + NADP+ <=> 7,8-Dihydrobiopterin + NADPH + H+ (R11765, EC 1.5.1.3). Catalysed by dihydrofolate reductase: MCHK_3091.
* Molybdoenzyme molybdenum cofactor => Guanylyl molybdenum cofactor. Molybdoenzyme molybdenum cofactor + GTP <=> Guanylyl molybdenum cofactor + Diphosphate (R11581, EC 2.7.7.77). Catalysed by molybdenum cofactor guanylyltransferase: mobA (MCHK_2260).
* Chorismate => 4-Amino-4-deoxychorismate. Chorismate + L-Glutamine <=> 4-Amino-4-deoxychorismate + L-Glutamate (R01716, EC 2.6.1.85). Catalysed by para-aminobenzoate synthetase component I: MCHK_4524.
* 4-Amino-4-deoxychorismate => 4-Aminobenzoate. 4-Amino-4-deoxychorismate <=> 4-Aminobenzoate + Pyruvate (R05553, EC 4.1.3.38). Catalysed by 4-amino-4-deoxychorismate lyase: MCHK_4525.
* THF-polyglutamate <=> THF-polyglutamate. ATP + THF-polyglutamate(n) + L-Glutamate <=> ADP + Orthophosphate + THF-polyglutamate(n+1) (R04241, EC 6.3.2.17). Catalysed by dihydrofolate synthase / folylpolyglutamate synthase: MCHK_6135.

Compounds on the reference map, across all species:
GTP; Tetrahydrofolate; 5-Phospho-alpha-D-ribose 1-diphosphate; 4-Hydroxybenzoate; Chorismate; Glycolaldehyde; Dihydrobiopterin; Tetrahydrobiopterin; Dihydrofolate; Folate; 4-Aminobenzoate; Sepiapterin; Dihydropteroate; 5,6,7,8-Tetrahydromethanopterin; 6-(Hydroxymethyl)-7,8-dihydropterin; 2,5-Diamino-6-(5-phospho-D-ribosylamino)pyrimidin-4(3H)-one; Pyrimidodiazepine; 7,8-Dihydrobiopterin; THF-polyglutamate; 6-Pyruvoyltetrahydropterin; 6-Lactoyl-5,6,7,8-tetrahydropterin; 6-Hydroxymethyl-7,8-dihydropterin diphosphate; 7,8-Dihydroneopterin; 7,8-Dihydroneopterin 3'-triphosphate; Formamidopyrimidine nucleoside triphosphate; 2,5-Diaminopyrimidine nucleoside triphosphate; Molybdopterin; Dihydroneopterin phosphate; Neopterin; 7,8-Dihydromethanopterin; 2,5-Diamino-6-(5'-triphosphoryl-3',4'-trihydroxy-2'-oxopentyl)-amino-4-oxopyrimidine; Biopterin; THF-L-glutamate; 4-Amino-4-deoxychorismate; 4a-Hydroxytetrahydrobiopterin; 7-Cyano-7-carbaguanine; 7-Aminomethyl-7-carbaguanine; Molybdoenzyme molybdenum cofactor; Precursor Z; Tetrahydrosarcinapterin; Adenylated molybdopterin; Guanylyl molybdenum cofactor; 6-Carboxy-5,6,7,8-tetrahydropterin; 7-Carboxy-7-carbaguanine; L-threo-Tetrahydrobiopterin; 4-(beta-D-Ribofuranosyl)aniline 5'-phosphate; N-[(7,8-Dihydropterin-6-yl)methyl]-4-(beta-D-ribofuranosyl)aniline 5'-phosphate; 7,8-Dihydroneopterin 2'-phosphate; 7,8-Dihydroneopterin 2',3'-cyclic phosphate; 5,6,7,8-Tetrahydromonapterin; 7,8-Dihydromonapterin; 7,8-Dihydroxanthopterin; 7,8-Dihydromonapterin 3'-triphosphate; 4-(beta-D-Ribofuranosyl)phenol 5'-phosphate; (8S)-3',8-Cyclo-7,8-dihydroguanosine 5'-triphosphate; Cytidylyl molybdenum cofactor; Thio-molybdenum cofactor; 6-(1'-Hydroxy-2'-oxopropyl)-tetrahydropterin

Modules complete in this genome:
* Molybdenum cofactor biosynthesis, GTP => molybdenum cofactor (M00880)
* PreQ1 biosynthesis, GTP => 7-Aminomethyl-7-deazaguanine (M00988)

Related pathways:
* Purine metabolism; Benzoate degradation; Phenylalanine, tyrosine and tryptophan biosynthesis; One carbon pool by folate; Methane metabolism
